AGORA2 Streptococcus dysgalactiae subsp equisimilis SK1250: Flavonoid, isoflavonoid, and polyphenol metabolism
Organism: Streptococcus dysgalactiae subsp equisimilis SK1250
16 reactions and 14 genes.

- S-Adenosyl-L-methionine + zymosterol <=> S-Adenosyl-L-homocysteine + Fecosterol + H+ in the cytosol. S-Adenosyl-L-methionine:zymosterol C-methyltransferase, encoded by I6H74_RS05820 or HMPREF9963_RS05525.
- S-Adenosyl-L-methionine + Cycloartenol <=> 24-Methylenecycloartanol + S-Adenosyl-L-homocysteine + H+ in the cytosol. S-Adenosyl-L-methionine: Cycloartenol Methyltransferase, encoded by I6H74_RS05820 or HMPREF9963_RS05525.
- Caffeoyl-CoA + Pelargonidin 3,5-di-beta-D-glucoside <=> CoA + H+ + Pelargonidin 3-glucoside 5-caffeoylglucoside in the cytosol. hydroxycinnamoyl-CoA:anthocyanidin 3,5-diglucoside 5-O-glucoside-6-O-hydroxycinnamoyltransferase, encoded by HMPREF9963_RS03730.
- Caffeoyl-CoA + Delphinidin 3,5-diglucoside <=> CoA + Delphinidin 3-glucoside 5-caffoyl-glucoside + H+ in the cytosol. hydroxycinnamoyl-CoA:anthocyanidin 3,5-diglucoside 5-O-glucoside-6-O-hydroxycinnamoyltransferase, encoded by HMPREF9963_RS03730.
- 4-coumaroyl-CoA(4-) + Pelargonidin 3,5-di-beta-D-glucoside <=> Pelargonidin 3-O-beta-D-glucoside 5-O-(6-coumaroyl-beta-D-glucoside) + CoA in the cytosol. hydroxycinnamoyl-CoA:anthocyanidin 3,5-diglucoside 5-O-glucoside-6-O-hydroxycinnamoyltransferase, encoded by HMPREF9963_RS03730.
- 4-coumaroyl-CoA(4-) + Delphinidin 3,5-diglucoside <=> Delphinidin 3-O-beta-D-glucoside 5-O-(6-coumaroyl-beta-D-glucoside) + CoA in the cytosol. hydroxycinnamoyl-CoA:anthocyanidin 3,5-diglucoside 5-O-glucoside-6-O-hydroxycinnamoyltransferase, encoded by HMPREF9963_RS03730.
- Caffeoyl-CoA + Cyanin <=> Cyanidin 3-glucoside 5-caffeoylglucoside + CoA + H+ in the cytosol. hydroxycinnamoyl-CoA:anthocyanidin 3,5-diglucoside 5-O-glucoside-6-O-hydroxycinnamoyltransferase, encoded by HMPREF9963_RS03730.
- 4-coumaroyl-CoA(4-) + Cyanin <=> Cyanidin 3-O-beta-D-glucoside 5-O-(6-coumaroyl-beta-D-glucoside) + CoA in the cytosol. hydroxycinnamoyl-CoA:anthocyanidin 3,5-diglucoside 5-O-glucoside-6-O-hydroxycinnamoyltransferase, encoded by HMPREF9963_RS03730.
- 4-Methylumbelliferyl acetate + H2O <=> Acetate + H+ + Hymecromone in the cytosol. 4-Methylumbelliferyl-acetate acylhydrolase, encoded by WP_003062490.1.
- NAD+ + (R)-Mandelate <=> Benzoylformate + H+ + NADH in the cytosol. (R)-mandelate:NAD+ 2-oxidoreductase, encoded by WP_003062217.1 or HMPREF9963_RS06525.
- H2O + NAD+ + (R)-(+)-Citronellal <=> Citronellate + 2 H+ + NADH in the cytosol. (R)-(+)-Citronellal:NAD+ Oxidoreductase, encoded by HMPREF9963_RS06525 or WP_003062217.1.
- H2O + NAD+ + (S)-3,7-Dimethyloct-6-enal <=> Citronellate + 2 H+ + NADH in the cytosol. (S)-(-)-Citronellal:NAD+ Oxidoreductase, encoded by WP_003062217.1 or HMPREF9963_RS06525.
- NADP+ + Thiomorpholine 3-carboxylate <=> 3,4-Dehydrothiomorpholine-3-carboxylate + H+ + NADPH in the cytosol. thiomorpholine-3-carboxylate:NADP+ 5,6-oxidoreductase, encoded by WP_003059956.1 or WP_003061144.1 or I6H74_RS07995.
- NAD+ + Thiomorpholine 3-carboxylate <=> 3,4-Dehydrothiomorpholine-3-carboxylate + H+ + NADH in the cytosol. thiomorpholine-3-carboxylate:NAD+ 5,6-oxidoreductase, encoded by WP_003059956.1 or WP_003061144.1 or I6H74_RS07995.
- Violaxanthin <=> Neoxanthin in the cytosol. violaxanthin-neoxanthin isomerase (epoxide-opening), encoded by I6H74_RS09305 or HMPREF9963_RS08515 or I6H74_RS03540 or I6H74_RS08615 or I6H74_RS00580.
- 9-cis-Neoxanthin <=> 9-cis-Violaxanthin in the cytosol. violaxanthin-neoxanthin isomerase (epoxide-opening), encoded by I6H74_RS00580 or I6H74_RS03540 or I6H74_RS08615 or I6H74_RS09305 or HMPREF9963_RS08515.

Genes: I6H74_RS05820, HMPREF9963_RS05525, HMPREF9963_RS03730, WP_003062490.1, WP_003062217.1, HMPREF9963_RS06525, WP_003059956.1, WP_003061144.1, I6H74_RS07995, I6H74_RS09305, HMPREF9963_RS08515, I6H74_RS03540, I6H74_RS08615, I6H74_RS00580